Glycosylphosphatidylinositol (GPI)-anchor biosynthesis - Neodiprion pinetum (white pine sawfly)
KEGG pathway npt00563
Organism: Neodiprion pinetum (white pine sawfly) (Eukaryotes > Animals > Insects > Hymenoptera)
Projected from a reference pathway through KEGG orthologs, so not all of it need apply to this organism.
Class: Metabolism > Glycan biosynthesis and metabolism

Cell surface proteins can be attached to the cell membrane via the glycolipid structure called glycosylphosphatidylinositol (GPI) anchor. Hundreds of GPI-anchored proteins have been identified in many eukaryotes ranging from protozoa and fungi to mammals. All protein-linked GPI anchors share a common core structure, characterized by the substructure Man (a1-4) GlcN (a1-6) myo-inositol-1P-lipid. Biosynthesis of GPI anchors proceeds in three stages: (i) preassembly of a GPI precursor in the ER membrane, (ii) attachment of the GPI to the C-terminus of a newly synthesized protein in the lumen of the ER, and (iii) lipid remodeling and/or carbohydrate side-chain modifications in the ER and the Golgi. Defects of GPI anchor biosynthesis gene result in a genetic disorder, paroxysmal nocturnal hemoglobinuria.

## Reactions
1-Phosphatidyl-D-myo-inositol => (GlcNAc)1 (Ino-P)1. UDP-N-acetyl-D-glucosamine + 1-Phosphatidyl-D-myo-inositol <=> UDP + G00143 (R05916, EC 2.4.1.198). Catalysed by phosphatidylinositol N-acetylglucosaminyltransferase subunit A: PIG-A (124217817); phosphatidylinositol N-acetylglucosaminyltransferase subunit C: PIG-C (124213346).

## Modules complete in this genome
GPI-anchor remodeling (M00983)
